# Galactose metabolism - Campylobacter hominis
KEGG pathway cha00052
Organism: Campylobacter hominis (Prokaryotes > Bacteria > Campylobacterota > Campylobacter)
Derived from the reference map by orthology, which does not show that the pathway is active here.
Class: Metabolism > Carbohydrate metabolism

Reactions:
- UDP-alpha-D-galactose <=> UDP-glucose. UDP-glucose <=> UDP-alpha-D-galactose (R00291, EC 5.1.3.2). Catalysed by UDP-glucose 4-epimerase: galE (CHAB381_0783).
- D-Glucose 1-phosphate <=> UDP-glucose. UTP + D-Glucose 1-phosphate <=> Diphosphate + UDP-glucose (R00289, EC 2.7.7.9). Catalysed by UTP--glucose-1-phosphate uridylyltransferase: galU (CHAB381_0523).
- D-Glucose 1-phosphate <=> alpha-D-Glucose 6-phosphate (R00959, EC 5.4.2.2). Catalysed by phosphomannomutase / phosphoglucomutase: CHAB381_0418.
